L-histidine biosynthesis in Pleomorphomonas carboxyditropha

Class: Amino-acid biosynthesis. Proteins placed by automatic annotation (unreviewed entries).

Sub-pathway: L-histidine from 5-phospho-alpha-D-ribose 1-diphosphate
Step 1 of 9: ATP phosphoribosyltransferase (EC 2.4.2.17). Genes: CJ014_09860 (A0A2G9WY20)
  1-(5-phospho-beta-D-ribosyl)-ATP + diphosphate = 5-phospho-alpha-D-ribose 1-diphosphate + ATP [RHEA:18473]
Step 2 of 9: phosphoribosyl-ATP diphosphatase (EC 3.6.1.31). Genes: hisE (CJ014_11815, A0A2G9WXW1)
  1-(5-phospho-beta-D-ribosyl)-ATP + H2O = 1-(5-phospho-beta-D-ribosyl)-5'-AMP + diphosphate + H(+) [RHEA:22828]
Step 3 of 9: phosphoribosyl-AMP cyclohydrolase (EC 3.5.4.19); phosphoribosyl-ATP diphosphatase (EC 3.6.1.31). Genes: hisI (CJ014_02755, A0A2G9X248)
  1-(5-phospho-beta-D-ribosyl)-5'-AMP + H2O = 1-(5-phospho-beta-D-ribosyl)-5-[(5-phospho-beta-D-ribosylamino)methylideneamino]imidazole-4-carboxamide [RHEA:20049]
  1-(5-phospho-beta-D-ribosyl)-ATP + H2O = 1-(5-phospho-beta-D-ribosyl)-5'-AMP + diphosphate + H(+) [RHEA:22828]
Step 4 of 9: 1-(5-phosphoribosyl)-5-[(5-phosphoribosylamino)methylideneamino]imidazole-4-carboxamide isomerase (EC 5.3.1.16). Genes: hisA (CJ014_18200, A0A2G9WUJ7)
  1-(5-phospho-beta-D-ribosyl)-5-[(5-phospho-beta-D-ribosylamino)methylideneamino]imidazole-4-carboxamide = 5-[(5-phospho-1-deoxy-D-ribulos-1-ylimino)methylamino]-1-(5-phospho-beta-D-ribosyl)imidazole-4-carboxamide [RHEA:15469]
Step 5 of 9: imidazole glycerol-phosphate synthase (EC 4.3.2.10). Genes: hisF (CJ014_11810, A0A2G9WWR3)
  5-[(5-phospho-1-deoxy-D-ribulos-1-ylimino)methylamino]-1-(5-phospho-beta-D-ribosyl)imidazole-4-carboxamide + L-glutamine = D-erythro-1-(imidazol-4-yl)glycerol 3-phosphate + 5-amino-1-(5-phospho-beta-D-ribosyl)imidazole-4-carboxamide + L-glutamate + H(+) [RHEA:24793]
Step 5 of 9: imidazole glycerol-phosphate synthase (EC 4.3.2.10); glutaminase (EC 3.5.1.2). Genes: hisH (CJ014_18205, A0A2G9WT04)
  5-[(5-phospho-1-deoxy-D-ribulos-1-ylimino)methylamino]-1-(5-phospho-beta-D-ribosyl)imidazole-4-carboxamide + L-glutamine = D-erythro-1-(imidazol-4-yl)glycerol 3-phosphate + 5-amino-1-(5-phospho-beta-D-ribosyl)imidazole-4-carboxamide + L-glutamate + H(+) [RHEA:24793]
  L-glutamine + H2O = L-glutamate + NH4(+) [RHEA:15889]
Step 6 of 9: imidazoleglycerol-phosphate dehydratase (EC 4.2.1.19). Genes: hisB (CJ014_18215, A0A2G9WT07)
  D-erythro-1-(imidazol-4-yl)glycerol 3-phosphate = 3-(imidazol-4-yl)-2-oxopropyl phosphate + H2O [RHEA:11040]
Step 7 of 9: histidinol-phosphate transaminase (EC 2.6.1.9). Genes: hisC (CJ014_15610, A0A2G9WUL0)
  L-histidinol phosphate + 2-oxoglutarate = 3-(imidazol-4-yl)-2-oxopropyl phosphate + L-glutamate [RHEA:23744]
Step 9 of 9: histidinol dehydrogenase (EC 1.1.1.23). Genes: hisD (CJ014_22240, A0A2G9WQS1)
  L-histidinol + 2 NAD(+) + H2O = L-histidine + 2 NADH + 3 H(+) [RHEA:20641]
